Organism: Afifella marina DSM 2698. Proteins placed by automatic annotation (unreviewed entries).

Sub-pathway: D-ribose 5-phosphate from D-ribulose 5-phosphate (non-oxidative stage)
Step 1 of 1: ribose-5-phosphate isomerase (EC 5.3.1.6). Genes: rpiA (SAMN03080610_00839, A0A1G5MMI3)
  aldehydo-D-ribose 5-phosphate = D-ribulose 5-phosphate [RHEA:14657]

Sub-pathway: D-glyceraldehyde 3-phosphate and beta-D-fructose 6-phosphate from D-ribose 5-phosphate and D-xylulose 5-phosphate (non-oxidative stage)
Step 2 of 3: transaldolase (EC 2.2.1.2). Genes: tal (SAMN03080610_02313, A0A1G5NML7)
  D-sedoheptulose 7-phosphate + D-glyceraldehyde 3-phosphate = D-erythrose 4-phosphate + beta-D-fructose 6-phosphate [RHEA:17053]

Sub-pathway: D-ribulose 5-phosphate from D-glucose 6-phosphate (oxidative stage)
Step 1 of 3: glucose-6-phosphate dehydrogenase (NADP(+)) (EC 1.1.1.49); glucose-6-phosphate dehydrogenase [NAD(P)(+)] (EC 1.1.1.363). Genes: zwf (SAMN03080610_02337, A0A1G5NPT0)
  D-glucose 6-phosphate + NADP(+) = 6-phospho-D-glucono-1,5-lactone + NADPH + H(+) [RHEA:15841]
Step 2 of 3: 6-phosphogluconolactonase (EC 3.1.1.31). Genes: pgl (SAMN03080610_02338, A0A1G5NMY8)
  6-phospho-D-glucono-1,5-lactone + H2O = 6-phospho-D-gluconate + H(+) [RHEA:12556]

Not placed at a step:
Other members. Genes: SAMN03080610_03074 (A0A1G5P2W9)

Pathway: pentose phosphate pathway (carbohydrate degradation) in Afifella marina DSM 2698.
